MapMan bin: Phytohormone action > ethylene > perception and signal transduction > EIN3 transcription factor activity > transcription factor (EIN3/EIL)
Species: Lotus japonicus
Database: MapMan bin assignment (MapMan store resource 543)
Identifier: 11.5.2.8.1
Parent bin: Phytohormone action > ethylene > perception and signal transduction > EIN3 transcription factor activity

Genes assigned to this bin (3):
- lotjagi1g1v0056400
- lotjagi3g1v0308800_lc
- lotjagi6g1v0191500
